A KEGG organism pathway
Organism: Lynx rufus (bobcat) (Eukaryotes > Animals > Mammals > Carnivora)
The steps and any description are KEGG's general ones. This genome's genes are matched to them by orthology.

[Reactions]
  L-Cysteine => 3-Sulfino-L-alanine. L-Cysteine + Oxygen <=> 3-Sulfino-L-alanine (R00893, EC 1.13.11.20). Catalysed by cysteine dioxygenase: CDO1 (124521674).
  L-Cysteate => Taurine. L-Cysteate <=> Taurine + CO2 (R01682, EC 4.1.1.15, 4.1.1.29). Catalysed by glutamate decarboxylase: GAD2 (124502113), GAD1 (124515638), 124517024; sulfinoalanine decarboxylase / aspartate 1-decarboxylase: CSAD (124501686), GADL1 (124527014).
  Taurine => 5-L-Glutamyl-taurine. (5-L-Glutamyl)-peptide + Taurine <=> Peptide + 5-L-Glutamyl-taurine (R01687, EC 2.3.2.2). Catalysed by gamma-glutamyltranspeptidase / glutathione hydrolase: GGT7 (124504072), GGT6 (124519448); gamma-glutamyltranspeptidase / glutathione hydrolase / leukotriene-C4 hydrolase: GGT5 (124518274), GGT1 (124518307).
  Taurine => Taurocholate. Choloyl-CoA + Taurine <=> CoA + Taurocholate (R03720, EC 2.3.1.65). Catalysed by bile acid-CoA:amino acid N-acyltransferase: BAAT (124526231), 124526233.
  3-Sulfino-L-alanine => Hypotaurine. 3-Sulfino-L-alanine <=> Hypotaurine + CO2 (R02466, EC 4.1.1.15, 4.1.1.29). Catalysed by glutamate decarboxylase: GAD2, GAD1, 124517024; sulfinoalanine decarboxylase / aspartate 1-decarboxylase: CSAD, GADL1.
  Hypotaurine => Taurine. Hypotaurine + NADPH + H+ + Oxygen <=> Taurine + NADP+ + H2O (R12959, EC 1.8.1.-). Catalysed by dimethylaniline monooxygenase (N-oxide forming) / hypotaurine monooxygenase: 124510357, FMO1 (124510463), FMO2 (124510464), 124510465, 124510466, FMO4 (124510506), FMO5 (124516460).
  Cysteamine => Hypotaurine. Cysteamine + Oxygen <=> Hypotaurine (R02467, EC 1.13.11.19). Catalysed by cysteamine dioxygenase: ADO (124506837).

[Compounds on the reference map, across all species]
Pyruvate; Acetyl-CoA; L-Glutamate; 2-Oxoglutarate; Acetate; L-Alanine; Acetaldehyde; Sulfite; L-Cysteine; Acetyl phosphate; Taurine; L-Cysteate; Hypotaurine; Sulfoacetaldehyde; 3-Sulfino-L-alanine; Cysteamine; Taurocyamine; N-Phosphotaurocyamine; Taurocholate; 2-Hydroxyethanesulfonate; 5-L-Glutamyl-taurine; Aminoacetaldehyde; Sulfoacetate; Sulfoacetyl-CoA

This pathway is Taurine and hypotaurine metabolism - Lynx rufus (bobcat).
KEGG pathway lruf00430
Class: Metabolism > Metabolism of other amino acids

[Related pathways]
  Cysteine and methionine metabolism; Glutathione metabolism; Pyruvate metabolism; Sulfur metabolism
